One subsystem of ecMitoYeast (mitoYeast-GEM), a genome-scale metabolic model of Saccharomyces cerevisiae S288C: 53 reactions and 13 genes.

1. 1,3-beta-glucan synthase (arm)
   UDP-D-glucose → pmet_r_0005  (cytoplasm)
   Genes: GSC2 [YGR032W] or FKS3 [YMR306W] or (FKS1 [YLR342W] and ELO2 [YCR034W])

2. 1,3-beta-glucan synthase (No1)
   2.0833e-05 holo_prot_P40989 [cytoplasm] + pmet_r_0005 [cytoplasm] → (1->3)-beta-D-glucan [cell envelope] + H+ [cytoplasm] + UDP [cytoplasm]
   Genes: GSC2 [YGR032W]

3. 1,3-beta-glucan synthase (No2)
   2.0833e-05 holo_prot_Q04952 [cytoplasm] + pmet_r_0005 [cytoplasm] → (1->3)-beta-D-glucan [cell envelope] + H+ [cytoplasm] + UDP [cytoplasm]
   Genes: FKS3 [YMR306W]

4. 1,3-beta-glucan synthase (No3)
   2.0833e-05 holo_prot_P25358 [cytoplasm] + 2.0833e-05 holo_prot_P38631 [cytoplasm] + pmet_r_0005 [cytoplasm] → (1->3)-beta-D-glucan [cell envelope] + H+ [cytoplasm] + UDP [cytoplasm]
   Genes: FKS1 [YLR342W] and ELO2 [YCR034W]

5. catalase (No1)
   2 hydrogen peroxide + 3.268e-10 holo_prot_P06115 → 2 H2O + oxygen  (cytoplasm)
   Genes: CTT1 [YGR088W]

6. catalase (No1)
   2 hydrogen peroxide [peroxisome] + 3.268e-10 holo_prot_P15202 [cytoplasm] → 2 H2O [peroxisome] + oxygen [peroxisome]
   Genes: CTA1 [YDR256C]

7. glycerol-3-phosphate dehydrogenase (NAD) (arm)
   dihydroxyacetone phosphate + H+ + NADH → pmet_r_0491  (cytoplasm)
   Genes: GPD1 [YDL022W] or GPD2 [YOL059W]

8. glycerol-3-phosphate dehydrogenase (NAD) (No1)
   2.4582e-06 holo_prot_Q00055 + pmet_r_0491 → glycerol 3-phosphate + NAD  (cytoplasm)
   Genes: GPD1 [YDL022W]

9. glycerol-3-phosphate dehydrogenase (NAD) (No2)
   2.4582e-06 holo_prot_P41911 + pmet_r_0491 → glycerol 3-phosphate + NAD  (cytoplasm)
   Genes: GPD2 [YOL059W]

10. glycerol-3-phosphate dehydrogenase (NAD) (No1)
   dihydroxyacetone phosphate + H+ + NADH + 2.4582e-06 holo_prot_P41911 → glycerol 3-phosphate + NAD  (mitochondrion)
   Genes: GPD2 [YOL059W]

11. L-lactaldehyde:NADP+ 1-oxidoreductase (arm)
   H+ + methylglyoxal + NADPH → pmet_r_0688  (cytoplasm)
   Genes: GRE3 [YHR104W] or GRE2 [YOL151W]

12. L-lactaldehyde:NADP+ 1-oxidoreductase (No1)
   1.0443e-06 holo_prot_P38715 + pmet_r_0688 → (S)-lactaldehyde + NADP(+)  (cytoplasm)
   Genes: GRE3 [YHR104W]

13. L-lactaldehyde:NADP+ 1-oxidoreductase (No2)
   7.5689e-05 holo_prot_Q12068 + pmet_r_0688 → (S)-lactaldehyde + NADP(+)  (cytoplasm)
   Genes: GRE2 [YOL151W]

14. phosphatidylinositol 4-kinase (1-16:0, 2-16:1), cell envelope (arm)
   ATP + 1-phosphatidyl-1D-myo-inositol (1-16:0, 2-16:1) → pmet_r_2820  (cell envelope)
   Genes: LSB6 [YJL100W] or STT4 [YLR305C]

15. phosphatidylinositol 4-kinase (1-16:0, 2-16:1), cell envelope (No1)
   0.00010028 holo_prot_P42951 [cytoplasm] + pmet_r_2820 [cell envelope] → H+ [cell envelope] + ADP [cell envelope] + 1-phosphatidyl-1D-myo-inositol 4-phosphate (1-16:0, 2-16:1) [cell envelope]
   Genes: LSB6 [YJL100W]

16. PI 4-P 5-kinase (1-16:0, 2-16:1), cell envelope (No1)
   ATP [cell envelope] + 1-phosphatidyl-1D-myo-inositol 4-phosphate (1-16:0, 2-16:1) [cell envelope] + 0.00015525 holo_prot_P38994 [cytoplasm] → H+ [cell envelope] + ADP [cell envelope] + 1-phosphatidyl-1D-myo-inositol 4,5-bisphosphate (1-16:0, 2-16:1) [cell envelope]
   Genes: MSS4 [YDR208W]

17. phosphatidylinositol 4-kinase (1-16:0, 2-16:1), cell envelope (No2)
   0.00010028 holo_prot_P37297 [cytoplasm] + pmet_r_2820 [cell envelope] → H+ [cell envelope] + ADP [cell envelope] + 1-phosphatidyl-1D-myo-inositol 4-phosphate (1-16:0, 2-16:1) [cell envelope]
   Genes: STT4 [YLR305C]

18. phosphatidylinositol 4-kinase (1-16:1, 2-16:1), cell envelope (arm)
   ATP + 1-phosphatidyl-1D-myo-inositol (1-16:1, 2-16:1) → pmet_r_2821  (cell envelope)
   Genes: LSB6 [YJL100W] or STT4 [YLR305C]

19. phosphatidylinositol 4-kinase (1-16:1, 2-16:1), cell envelope (No1)
   0.00010028 holo_prot_P42951 [cytoplasm] + pmet_r_2821 [cell envelope] → H+ [cell envelope] + ADP [cell envelope] + 1-phosphatidyl-1D-myo-inositol 4-phosphate (1-16:1, 2-16:1) [cell envelope]
   Genes: LSB6 [YJL100W]

20. PI 4-P 5-kinase (1-16:1, 2-16:1), cell envelope (No1)
   ATP [cell envelope] + 1-phosphatidyl-1D-myo-inositol 4-phosphate (1-16:1, 2-16:1) [cell envelope] + 0.00015525 holo_prot_P38994 [cytoplasm] → H+ [cell envelope] + ADP [cell envelope] + 1-phosphatidyl-1D-myo-inositol 4,5-bisphosphate (1-16:1, 2-16:1) [cell envelope]
   Genes: MSS4 [YDR208W]

21. phosphatidylinositol 4-kinase (1-16:1, 2-16:1), cell envelope (No2)
   0.00010028 holo_prot_P37297 [cytoplasm] + pmet_r_2821 [cell envelope] → H+ [cell envelope] + ADP [cell envelope] + 1-phosphatidyl-1D-myo-inositol 4-phosphate (1-16:1, 2-16:1) [cell envelope]
   Genes: STT4 [YLR305C]

22. phosphatidylinositol 4-kinase (1-18:0, 2-16:1), cell envelope (arm)
   ATP + 1-phosphatidyl-1D-myo-inositol (1-18:0, 2-16:1) → pmet_r_2822  (cell envelope)
   Genes: LSB6 [YJL100W] or STT4 [YLR305C]

23. phosphatidylinositol 4-kinase (1-18:0, 2-16:1), cell envelope (No1)
   0.00010028 holo_prot_P42951 [cytoplasm] + pmet_r_2822 [cell envelope] → H+ [cell envelope] + ADP [cell envelope] + 1-phosphatidyl-1D-myo-inositol 4-phosphate (1-18:0, 2-16:1) [cell envelope]
   Genes: LSB6 [YJL100W]

24. PI 4-P 5-kinase (1-18:0, 2-16:1), cell envelope (No1)
   ATP [cell envelope] + 1-phosphatidyl-1D-myo-inositol 4-phosphate (1-18:0, 2-16:1) [cell envelope] + 0.00015525 holo_prot_P38994 [cytoplasm] → H+ [cell envelope] + ADP [cell envelope] + 1-phosphatidyl-1D-myo-inositol 4,5-bisphosphate (1-18:0, 2-16:1) [cell envelope]
   Genes: MSS4 [YDR208W]

25. phosphatidylinositol 4-kinase (1-18:0, 2-16:1), cell envelope (No2)
   0.00010028 holo_prot_P37297 [cytoplasm] + pmet_r_2822 [cell envelope] → H+ [cell envelope] + ADP [cell envelope] + 1-phosphatidyl-1D-myo-inositol 4-phosphate (1-18:0, 2-16:1) [cell envelope]
   Genes: STT4 [YLR305C]

26. phosphatidylinositol 4-kinase (1-18:1, 2-16:1), cell envelope (arm)
   ATP + 1-phosphatidyl-1D-myo-inositol (1-18:1, 2-16:1) → pmet_r_2823  (cell envelope)
   Genes: LSB6 [YJL100W] or STT4 [YLR305C]

27. phosphatidylinositol 4-kinase (1-18:1, 2-16:1), cell envelope (No1)
   0.00010028 holo_prot_P42951 [cytoplasm] + pmet_r_2823 [cell envelope] → H+ [cell envelope] + ADP [cell envelope] + 1-phosphatidyl-1D-myo-inositol 4-phosphate (1-18:1, 2-16:1) [cell envelope]
   Genes: LSB6 [YJL100W]

28. PI 4-P 5-kinase (1-18:1, 2-16:1), cell envelope (No1)
   ATP [cell envelope] + 1-phosphatidyl-1D-myo-inositol 4-phosphate (1-18:1, 2-16:1) [cell envelope] + 0.00015525 holo_prot_P38994 [cytoplasm] → H+ [cell envelope] + ADP [cell envelope] + 1-phosphatidyl-1D-myo-inositol 4,5-bisphosphate (1-18:1, 2-16:1) [cell envelope]
   Genes: MSS4 [YDR208W]

29. phosphatidylinositol 4-kinase (1-18:1, 2-16:1), cell envelope (No2)
   0.00010028 holo_prot_P37297 [cytoplasm] + pmet_r_2823 [cell envelope] → H+ [cell envelope] + ADP [cell envelope] + 1-phosphatidyl-1D-myo-inositol 4-phosphate (1-18:1, 2-16:1) [cell envelope]
   Genes: STT4 [YLR305C]

30. phosphatidylinositol 4-kinase (1-16:0, 2-18:1), cell envelope (arm)
   ATP + 1-phosphatidyl-1D-myo-inositol (1-16:0, 2-18:1) → pmet_r_2824  (cell envelope)
   Genes: LSB6 [YJL100W] or STT4 [YLR305C]

31. phosphatidylinositol 4-kinase (1-16:0, 2-18:1), cell envelope (No1)
   0.00010028 holo_prot_P42951 [cytoplasm] + pmet_r_2824 [cell envelope] → H+ [cell envelope] + ADP [cell envelope] + 1-phosphatidyl-1D-myo-inositol 4-phosphate (1-16:0, 2-18:1) [cell envelope]
   Genes: LSB6 [YJL100W]

32. PI 4-P 5-kinase (1-16:0, 2-18:1), cell envelope (No1)
   ATP [cell envelope] + 1-phosphatidyl-1D-myo-inositol 4-phosphate (1-16:0, 2-18:1) [cell envelope] + 0.00015525 holo_prot_P38994 [cytoplasm] → H+ [cell envelope] + ADP [cell envelope] + 1-phosphatidyl-1D-myo-inositol 4,5-bisphosphate (1-16:0, 2-18:1) [cell envelope]
   Genes: MSS4 [YDR208W]

33. phosphatidylinositol 4-kinase (1-16:0, 2-18:1), cell envelope (No2)
   0.00010028 holo_prot_P37297 [cytoplasm] + pmet_r_2824 [cell envelope] → H+ [cell envelope] + ADP [cell envelope] + 1-phosphatidyl-1D-myo-inositol 4-phosphate (1-16:0, 2-18:1) [cell envelope]
   Genes: STT4 [YLR305C]

34. phosphatidylinositol 4-kinase (1-16:1, 2-18:1), cell envelope (arm)
   ATP + 1-phosphatidyl-1D-myo-inositol (1-16:1, 2-18:1) → pmet_r_2825  (cell envelope)
   Genes: LSB6 [YJL100W] or STT4 [YLR305C]

35. phosphatidylinositol 4-kinase (1-16:1, 2-18:1), cell envelope (No1)
   0.00010028 holo_prot_P42951 [cytoplasm] + pmet_r_2825 [cell envelope] → H+ [cell envelope] + ADP [cell envelope] + 1-phosphatidyl-1D-myo-inositol 4-phosphate (1-16:1, 2-18:1) [cell envelope]
   Genes: LSB6 [YJL100W]

36. PI 4-P 5-kinase (1-16:1, 2-18:1), cell envelope (No1)
   ATP [cell envelope] + 1-phosphatidyl-1D-myo-inositol 4-phosphate (1-16:1, 2-18:1) [cell envelope] + 0.00015525 holo_prot_P38994 [cytoplasm] → H+ [cell envelope] + ADP [cell envelope] + 1-phosphatidyl-1D-myo-inositol 4,5-bisphosphate (1-16:1, 2-18:1) [cell envelope]
   Genes: MSS4 [YDR208W]

37. phosphatidylinositol 4-kinase (1-16:1, 2-18:1), cell envelope (No2)
   0.00010028 holo_prot_P37297 [cytoplasm] + pmet_r_2825 [cell envelope] → H+ [cell envelope] + ADP [cell envelope] + 1-phosphatidyl-1D-myo-inositol 4-phosphate (1-16:1, 2-18:1) [cell envelope]
   Genes: STT4 [YLR305C]

38. phosphatidylinositol 4-kinase (1-18:0, 2-18:1), cell envelope (arm)
   ATP + 1-phosphatidyl-1D-myo-inositol (1-18:0, 2-18:1) → pmet_r_2826  (cell envelope)
   Genes: LSB6 [YJL100W] or STT4 [YLR305C]

39. phosphatidylinositol 4-kinase (1-18:0, 2-18:1), cell envelope (No1)
   0.00010028 holo_prot_P42951 [cytoplasm] + pmet_r_2826 [cell envelope] → H+ [cell envelope] + ADP [cell envelope] + 1-phosphatidyl-1D-myo-inositol 4-phosphate (1-18:0, 2-18:1) [cell envelope]
   Genes: LSB6 [YJL100W]

40. PI 4-P 5-kinase (1-18:0, 2-18:1), cell envelope (No1)
   ATP [cell envelope] + 1-phosphatidyl-1D-myo-inositol 4-phosphate (1-18:0, 2-18:1) [cell envelope] + 0.00015525 holo_prot_P38994 [cytoplasm] → H+ [cell envelope] + ADP [cell envelope] + 1-phosphatidyl-1D-myo-inositol 4,5-bisphosphate (1-18:0, 2-18:1) [cell envelope]
   Genes: MSS4 [YDR208W]

41. phosphatidylinositol 4-kinase (1-18:0, 2-18:1), cell envelope (No2)
   0.00010028 holo_prot_P37297 [cytoplasm] + pmet_r_2826 [cell envelope] → H+ [cell envelope] + ADP [cell envelope] + 1-phosphatidyl-1D-myo-inositol 4-phosphate (1-18:0, 2-18:1) [cell envelope]
   Genes: STT4 [YLR305C]

42. phosphatidylinositol 4-kinase (1-18:1, 2-18:1), cell envelope (arm)
   ATP + 1-phosphatidyl-1D-myo-inositol (1-18:1, 2-18:1) → pmet_r_2827  (cell envelope)
   Genes: LSB6 [YJL100W] or STT4 [YLR305C]

43. phosphatidylinositol 4-kinase (1-18:1, 2-18:1), cell envelope (No1)
   0.00010028 holo_prot_P42951 [cytoplasm] + pmet_r_2827 [cell envelope] → H+ [cell envelope] + ADP [cell envelope] + 1-phosphatidyl-1D-myo-inositol 4-phosphate (1-18:1, 2-18:1) [cell envelope]
   Genes: LSB6 [YJL100W]

44. PI 4-P 5-kinase (1-18:1, 2-18:1), cell envelope (No1)
   ATP [cell envelope] + 1-phosphatidyl-1D-myo-inositol 4-phosphate (1-18:1, 2-18:1) [cell envelope] + 0.00015525 holo_prot_P38994 [cytoplasm] → H+ [cell envelope] + ADP [cell envelope] + 1-phosphatidyl-1D-myo-inositol 4,5-bisphosphate (1-18:1, 2-18:1) [cell envelope]
   Genes: MSS4 [YDR208W]

45. phosphatidylinositol 4-kinase (1-18:1, 2-18:1), cell envelope (No2)
   0.00010028 holo_prot_P37297 [cytoplasm] + pmet_r_2827 [cell envelope] → H+ [cell envelope] + ADP [cell envelope] + 1-phosphatidyl-1D-myo-inositol 4-phosphate (1-18:1, 2-18:1) [cell envelope]
   Genes: STT4 [YLR305C]

46. PI 4-P 5-kinase (1-16:0, 2-16:1), nucleus (No1)
   ATP [nucleus] + 1-phosphatidyl-1D-myo-inositol 4-phosphate (1-16:0, 2-16:1) [nucleus] + 0.00015525 holo_prot_P38994 [cytoplasm] → ADP [nucleus] + H+ [nucleus] + 1-phosphatidyl-1D-myo-inositol 4,5-bisphosphate (1-16:0, 2-16:1) [nucleus]
   Genes: MSS4 [YDR208W]

47. PI 4-P 5-kinase (1-16:1, 2-16:1), nucleus (No1)
   ATP [nucleus] + 1-phosphatidyl-1D-myo-inositol 4-phosphate (1-16:1, 2-16:1) [nucleus] + 0.00015525 holo_prot_P38994 [cytoplasm] → ADP [nucleus] + H+ [nucleus] + 1-phosphatidyl-1D-myo-inositol 4,5-bisphosphate (1-16:1, 2-16:1) [nucleus]
   Genes: MSS4 [YDR208W]

48. PI 4-P 5-kinase (1-18:0, 2-16:1), nucleus (No1)
   ATP [nucleus] + 1-phosphatidyl-1D-myo-inositol 4-phosphate (1-18:0, 2-16:1) [nucleus] + 0.00015525 holo_prot_P38994 [cytoplasm] → ADP [nucleus] + H+ [nucleus] + 1-phosphatidyl-1D-myo-inositol 4,5-bisphosphate (1-18:0, 2-16:1) [nucleus]
   Genes: MSS4 [YDR208W]

49. PI 4-P 5-kinase (1-18:1, 2-16:1), nucleus (No1)
   ATP [nucleus] + 1-phosphatidyl-1D-myo-inositol 4-phosphate (1-18:1, 2-16:1) [nucleus] + 0.00015525 holo_prot_P38994 [cytoplasm] → ADP [nucleus] + H+ [nucleus] + 1-phosphatidyl-1D-myo-inositol 4,5-bisphosphate (1-18:1, 2-16:1) [nucleus]
   Genes: MSS4 [YDR208W]

50. PI 4-P 5-kinase (1-16:0, 2-18:1), nucleus (No1)
   ATP [nucleus] + 1-phosphatidyl-1D-myo-inositol 4-phosphate (1-16:0, 2-18:1) [nucleus] + 0.00015525 holo_prot_P38994 [cytoplasm] → ADP [nucleus] + H+ [nucleus] + 1-phosphatidyl-1D-myo-inositol 4,5-bisphosphate (1-16:0, 2-18:1) [nucleus]
   Genes: MSS4 [YDR208W]

51. PI 4-P 5-kinase (1-16:1, 2-18:1), nucleus (No1)
   ATP [nucleus] + 1-phosphatidyl-1D-myo-inositol 4-phosphate (1-16:1, 2-18:1) [nucleus] + 0.00015525 holo_prot_P38994 [cytoplasm] → ADP [nucleus] + H+ [nucleus] + 1-phosphatidyl-1D-myo-inositol 4,5-bisphosphate (1-16:1, 2-18:1) [nucleus]
   Genes: MSS4 [YDR208W]

52. PI 4-P 5-kinase (1-18:0, 2-18:1), nucleus (No1)
   ATP [nucleus] + 1-phosphatidyl-1D-myo-inositol 4-phosphate (1-18:0, 2-18:1) [nucleus] + 0.00015525 holo_prot_P38994 [cytoplasm] → ADP [nucleus] + H+ [nucleus] + 1-phosphatidyl-1D-myo-inositol 4,5-bisphosphate (1-18:0, 2-18:1) [nucleus]
   Genes: MSS4 [YDR208W]

53. PI 4-P 5-kinase (1-18:1, 2-18:1), nucleus (No1)
   ATP [nucleus] + 1-phosphatidyl-1D-myo-inositol 4-phosphate (1-18:1, 2-18:1) [nucleus] + 0.00015525 holo_prot_P38994 [cytoplasm] → ADP [nucleus] + H+ [nucleus] + 1-phosphatidyl-1D-myo-inositol 4,5-bisphosphate (1-18:1, 2-18:1) [nucleus]
   Genes: MSS4 [YDR208W]

Subsystem: MAPK signaling pathway - yeast